Organism: Clostridium putrefaciens. Proteins placed by automatic annotation (unreviewed entries).

Member: N-acetylglucosaminyldiphosphoundecaprenol N-acetyl-beta-D-mannosaminyltransferase (EC 2.4.1.187). Genes: tagA (NCTC9836_01568, A0A381J7K4)
  UDP-N-acetyl-alpha-D-mannosamine + N-acetyl-alpha-D-glucosaminyl-di-trans,octa-cis-undecaprenyl diphosphate = N-acetyl-beta-D-mannosaminyl-(1->4)-N-acetyl-alpha-D-glucosaminyl di-trans,octa-cis-undecaprenyl diphosphate + UDP + H(+) [RHEA:16053]

Pathway: teichoic acid biosynthesis (cell wall biogenesis) in Clostridium putrefaciens.
